Organism: Ostreococcus lucimarinus
Source: MapMan bin assignment (Mercator4 X4, Ensembl Plants 39)

Genes assigned to this bin (1):
- OSTLU_52010 (hypothetical protein)

MapMan bin: Protein biosynthesis > translation elongation > eEF2 mRNA-translocation factor
Identifier: 17.4.3
Parent bin: Protein biosynthesis > translation elongation
